# Cobalamin transport and metabolism - Pseudochrobactrum sp. XF203
KEGG pathway psxf04980
Organism: Pseudochrobactrum sp. XF203 (Prokaryotes > Bacteria > Alphaproteobacteria > Pseudochrobactrum)
The steps and any description are KEGG's general ones. This genome's genes are matched to them by orthology.
Class: Organismal Systems > Digestive system

Interactions and regulation (reference wiring, genes placed by orthology)
- Key: -> activation, -| inhibition, => induced expression, =| repressed expression, --- binding, -+- dissociation, ..> indirect effect, -/- lost interaction, ... state change.
- LDL70_14420 [MMAB] -> Cob(II)alamin (binding/association)

Genes
- LDL70_14420: cob(I)yrinic acid a,c-diamide adenosyltransferase [K00798; EC 2.5.1.17]
- metH (LDL70_00855): (GenBank) methionine synthase [K00548; EC 2.1.1.13]
